Organism: Subdoligranulum variabile DSM 15176, genome GCF_025152575.1 (Clostridia); 15 of 20 orthologous groups of one pathway present.

- PurF, Glutamine phosphoribosylpyrophosphate amidotransferase (COG0034; EC 2.4.2.14): NQ490_RS01195 (WP_147644673.1, 490 aa)
- PurD, Phosphoribosylamine-glycine ligase (COG0151; EC 6.3.4.13): NQ490_RS01220 (WP_007046984.1, 428 aa)
- PurN, Folate-dependent phosphoribosylglycinamide formyltransferase (COG0299; EC 2.1.2.2): NQ490_RS01205 (WP_007046981.1, 197 aa)
- PurL1, Phosphoribosylformylglycinamidine (FGAM) synthase, synthetase domain (COG0046; EC 6.3.5.3): NQ490_RS01225 (WP_007046985.1, 1228 aa)
- PurL2, Phosphoribosylformylglycinamidine (FGAM) synthase, glutamine amidotransferase domain (COG0047; EC 6.3.5.3): NQ490_RS01225 (WP_007046985.1, 1228 aa)
- PurM, Phosphoribosylaminoimidazole (AIR) synthetase (COG0150; EC 6.3.3.1): NQ490_RS01200 (WP_007046980.1, 347 aa)
- PurE, Phosphoribosylcarboxyaminoimidazole (NCAIR) mutase (COG0041; EC 5.4.99.18): NQ490_RS01185 (WP_007046976.1, 165 aa)
- PurC, Phosphoribosylaminoimidazole-succinocarboxamide (SAICAR) synthase (COG0152; EC 6.3.2.6): NQ490_RS01190 (WP_007046977.1, 237 aa)
- PurB, Adenylosuccinate lyase (COG0015; EC 4.3.2.2): NQ490_RS01230 (WP_007046986.1, 478 aa)
- PurH, Phosphoribosylaminoimidazolecarboxamide formyltransferase (AICAR transformylase) (COG0138; EC 2.1.2.3): NQ490_RS01215 (WP_007046983.1, 393 aa)
- PurO, Archaeal IMP cyclohydrolase (COG3363; EC 3.5.4.10): NQ490_RS01210 (WP_007046982.1, 244 aa)
- PurA, Adenylosuccinate synthase (COG0104; EC 6.3.4.4): NQ490_RS01155 (WP_040917697.1, 430 aa)
- GuaB, IMP dehydrogenase/GMP reductase (COG0516; EC 1.1.1.205): NQ490_RS13590 (WP_040917625.1, 501 aa)
- GuaA1, GMP synthase, glutamine amidotransferase domain (COG0518; EC 6.3.5.2): NQ490_RS14050 (WP_007046519.1, 514 aa)
- GuaA2, GMP synthase, PP-ATPase domain/subunit (COG0519; EC 6.3.5.2): NQ490_RS14050 (WP_007046519.1, 514 aa)
Not found in this genome: PurT (COG0027), PurU (COG0788), PurS (COG1828), PurK (COG0026), PurP (COG1759)

Pathway or system: Purine biosynthesis.
